Peroxisome - Sphingomonas paucimobilis
KEGG pathway spau04146
Organism: Sphingomonas paucimobilis (Prokaryotes > Bacteria > Alphaproteobacteria > Sphingomonas)
Projected from a reference pathway through KEGG orthologs, so not all of it need apply to this organism.
Class: Cellular Processes > Transport and catabolism

## Genes
  DRN02_006240: long-chain fatty acid--CoA ligase [K01897; EC 6.2.1.3]
  DRN02_010200: long-chain fatty acid--CoA ligase [K01897; EC 6.2.1.3]
  DRN02_009440: NAD(+) diphosphatase [K03426; EC 3.6.1.22]
  DRN02_004900: NADP-dependent isocitrate dehydrogenase [K00031; EC 1.1.1.42]
  DRN02_016435: catalase [K03781; EC 1.11.1.6]
  DRN02_018460: catalase [K03781; EC 1.11.1.6]
  DRN02_017930: superoxide dismutase family protein [K04565; EC 1.15.1.1]
  DRN02_006420: superoxide dismutase [K04564; EC 1.15.1.1]
